Serratia fonticola CPSE11

Carbohydrate-active enzymes of this genome, by CAZy family (locus or protein name [GenBank protein]).
Taxonomy ID: 47917
Lineage: cellular organisms; Bacteria; Pseudomonadati; Pseudomonadota; Gammaproteobacteria; Enterobacterales; Yersiniaceae; Serratia
Glycoside Hydrolases (GH) in 56 proteins; GlycosylTransferases (GT) in 46 proteins; Polysaccharide Lyases (PL) in 2 proteins; Carbohydrate Esterases (CE) in 4 proteins; Carbohydrate-Binding Modules (CBM) in 11 proteins

GH1
  HAP32_02919 [QIP92400.1]
  HAP32_02451 [QIP91932.1]
  HAP32_02581 [QIP92062.1]
  HAP32_04740 [QIP94220.1]
  HAP32_04938 [QIP94418.1]
GH2
  HAP32_04551 [QIP94031.1]
  HAP32_04554 [QIP94034.1]
GH3
  HAP32_02942 [QIP92423.1]
  HAP32_03735 [QIP93215.1]
  HAP32_04874 [QIP94354.1]
  HAP32_03963 [QIP93443.1]
  HAP32_04517 [QIP93997.1]
GH4
  HAP32_02058 [QIP91539.1]
  HAP32_00630 [QIP90113.1]
GH8
  HAP32_02602 [QIP92083.1]
  HAP32_04033 [QIP93513.1]
GH13
  HAP32_00537 [QIP90020.1]
  HAP32_02440 [QIP91921.1]
  HAP32_02943 [QIP92424.1]
  HAP32_03976 [QIP93456.1]
GH18
  HAP32_00130 [QIP89613.1]
GH20
  HAP32_03829 [QIP93309.1]
  HAP32_02947 [QIP92428.1]
GH23
  HAP32_01659 [QIP91140.1]
  HAP32_01143 [QIP90625.1]
  HAP32_03095 [QIP92575.1]
  HAP32_01544 [QIP91025.1]
  HAP32_04628 [QIP94108.1]
GH23+CBM50+CBM50
  HAP32_03387 [QIP92867.1]
GH24
  HAP32_03364 [QIP92844.1]
  HAP32_01727 [QIP91208.1]
  HAP32_00396 [QIP89879.1]
GH28
  HAP32_02973 [QIP92454.1]
GH31
  HAP32_01230 [QIP90712.1]
  HAP32_01091 [QIP90573.1]
GH32
  HAP32_03393 [QIP92873.1]
  HAP32_04043 [QIP93523.1]
GH36
  HAP32_02448 [QIP91929.1]
GH73
  HAP32_00456 [QIP89939.1]
  HAP32_04374 [QIP93854.1]
GH77
  HAP32_02107 [QIP91588.1]
GH102
  HAP32_01315 [QIP90797.1]
GH103
  HAP32_00160 [QIP89643.1]
  HAP32_03341 [QIP92821.1]
GH123
  HAP32_04944 [QIP94424.1]
GH130
  HAP32_00538 [QIP90021.1]
GH171
  HAP32_03733 [QIP93213.1]
GH186
  HAP32_04456 [QIP93936.1]
GHnc
  HAP32_05114 (fragment) [QIP94486.1]
  HAP32_04500 [QIP93980.1]
GT1
  HAP32_02404 [QIP91885.1]
GT2
  HAP32_00306 [QIP89789.1]
  HAP32_01149 [QIP90631.1]
  HAP32_02600 [QIP92081.1]
  HAP32_02286 [QIP91767.1]
  HAP32_02294 [QIP91775.1]
  HAP32_04457 [QIP93937.1]
  HAP32_04140 [QIP93620.1]
  HAP32_04166 [QIP93646.1]
  HAP32_04648 [QIP94128.1]
  HAP32_04029 [QIP93509.1]
GT4
  HAP32_02403 [QIP91884.1]
  HAP32_02284 [QIP91765.1]
  HAP32_02290 [QIP91771.1]
  HAP32_02291 [QIP91772.1]
  HAP32_02402 [QIP91883.1]
  HAP32_04147 [QIP93627.1]
  HAP32_04145 (fragment) [QIP93625.1]
  HAP32_04164 [QIP93644.1]
GT5
  HAP32_02116 [QIP91597.1]
GT9
  HAP32_02282 [QIP91763.1]
  HAP32_02292 [QIP91773.1]
  HAP32_02287 [QIP91768.1]
  HAP32_02283 [QIP91764.1]
  HAP32_02289 [QIP91770.1]
  HAP32_04332 [QIP93812.1]
GT19
  HAP32_01276 [QIP90758.1]
GT26
  HAP32_02624 [QIP92105.1]
GT28
  HAP32_03174 [QIP92654.1]
GT30
  HAP32_02293 [QIP91774.1]
GT35
  HAP32_02108 [QIP91589.1]
  HAP32_02115 [QIP91596.1]
GT51
  HAP32_01460 [QIP90941.1]
  HAP32_02079 [QIP91560.1]
  HAP32_01298 [QIP90780.1]
  HAP32_01793 [QIP91274.1]
GT56
  HAP32_02622 [QIP92103.1]
GT83
  HAP32_04651 [QIP94131.1]
GT84+GH189+GH94
  HAP32_00757 [QIP90240.1]
GT108
  HAP32_00539 [QIP90022.1]
GT119
  HAP32_03173 [QIP92653.1]
  HAP32_03788 [QIP93268.1]
GT120
  HAP32_02623 [QIP92104.1]
GT121
  HAP32_02285 [QIP91766.1]
  HAP32_04331 [QIP93811.1]
GTnc
  HAP32_04165 [QIP93645.1]
PL9
  HAP32_00800 [QIP90283.1]
PL22
  HAP32_00802 [QIP90285.1]
CE4
  HAP32_01601 [QIP91082.1]
CE9
  HAP32_03812 [QIP93292.1]
  HAP32_02173 [QIP91654.1]
CE11
  HAP32_03180 [QIP92660.1]
CBM12
  HAP32_05169 [QIP94541.1]
CBM34+GH13
  HAP32_03529 [QIP93009.1]
CBM41+CBM48+GH13
  HAP32_00723 [QIP90206.1]
CBM48+GH13
  HAP32_02119 [QIP91600.1]
  HAP32_02118 [QIP91599.1]
CBM50
  HAP32_00187 [QIP89670.1]
  HAP32_00338 [QIP89821.1]
  HAP32_03276 [QIP92756.1]
CBM50+CBM50
  HAP32_02834 [QIP92315.1]